# Integrated stress response (ISR) signaling pathway - Actinacidiphila reveromycinica
KEGG pathway arev04156
Organism: Actinacidiphila reveromycinica (Prokaryotes > Bacteria > Actinomycetota > Actinacidiphila)
Derived from the reference map by orthology, which does not show that the pathway is active here.
Class: Cellular Processes > Cell growth and death

Genes:
* RVR_5542: molecular chaperone DnaK [K04043]
* RVR_6279: putative class I heat-shock protein [K04077; EC 5.6.1.7]
* RVR_4617: molecular chaperone HtpG [K04079]
